Lysine degradation in Enterobacter wuhouensis
Subsystem of 2529381.3 (emmamglass/ProbioticsAndWomensHealth), a genome-scale metabolic model of Enterobacter wuhouensis. It holds 3 reactions and 4 genes.
The model file names no subsystems; reactions are grouped by the subsystem or pathway that their identifiers have in BiGG, VMH, KEGG or MetaCyc, so a group may be only a fragment of its pathway.
The model names genes by KEGG entries, such as lni:CWR52_14910. These are probably homologs, not this organism's own genes.

- 5-Oxopentanoate + H2O + NAD <-> Glutarate + NADH + 2 H+ in the cytosol. glutarate-semialdehyde:NAD+ oxidoreductase (EC 1.2.1.20), encoded by lni:CWR52_14910 or ecle:ECNIH2_03850.
- L-Lysine <-> L-beta-Lysine in the cytosol. L-Lysine 2,3-aminomutase (EC 5.4.3.2), encoded by tgr:Tgr7_1231.
- L-Lysine + H+ -> CO2 + Cadaverine in the cytosol. Lysine Decarboxylase (EC 4.1.1.18), encoded by ekb:BFV64_03920.